Organism: Sphingomonas koreensis. Proteins placed by automatic annotation (unreviewed entries).

Sub-pathway: L-glutamate 5-semialdehyde from L-glutamate
Step 1 of 2: glutamate 5-kinase (EC 2.7.2.11). Genes: proB (BRX40_18955, A0A1L6JE67)
  L-glutamate + ATP = L-glutamyl 5-phosphate + ADP [RHEA:14877]
Step 2 of 2: glutamate-5-semialdehyde dehydrogenase (EC 1.2.1.41). Genes: proA (BRX40_04990, A0A1L6J7K5)
  L-glutamate 5-semialdehyde + phosphate + NADP(+) = L-glutamyl 5-phosphate + NADPH + H(+) [RHEA:19541]

Sub-pathway: L-proline from L-glutamate 5-semialdehyde
Step 1 of 1: pyrroline-5-carboxylate reductase (EC 1.5.1.2). Genes: proC (BRX40_17595, A0A1L6JDI2), proC (BRX40_19870, A0A1L6JEL3)
  L-proline + NADP(+) = (S)-1-pyrroline-5-carboxylate + NADPH + 2 H(+) [RHEA:14109]
  L-proline + NAD(+) = (S)-1-pyrroline-5-carboxylate + NADH + 2 H(+) [RHEA:14105]

Pathway: L-proline biosynthesis (amino-acid biosynthesis) in Sphingomonas koreensis.
